A KEGG organism pathway
Organism: Brucella suis 1330 (Prokaryotes > Bacteria > Alphaproteobacteria > Brucella)
The steps and any description are KEGG's general ones. This genome's genes are matched to them by orthology.

Interactions and regulation (reference wiring, genes placed by orthology):
* BR0864 [aspartyl protease family protein] activates BRA0822 [podJ].
* BRA0822 [podJ] binds BR0616 [pleC].
* BR0616 [pleC] activates BRA0610 [pleD] by phosphorylation.
* BR0616 [pleC] inhibits divK by dephosphorylation.
* BR0616 [pleC] binds BR0577 [divJ].
* divK inhibits BR1039 [cckA].
* BR1039 [cckA] activates BR1598 [chpT] by phosphorylation.
* BR1598 [chpT] activates ctrA by phosphorylation.
* BR1598 [chpT] inhibits BRA0043 [cpdR] by phosphorylation.
* ctrA induces expression of divK, BR1427 [ftsQ], ftsZ, ftsA, ftsW, murG, babI, BRA0610 [pleD] and BR1705 [rcdA].
* ctrA represses expression of BRA0822 [podJ].
* BR0577 [divJ] activates divK and BRA0610 [pleD] by phosphorylation.
* dnaA induces expression of BR0299 [gcrA], BRA0822 [podJ] and dnaB.
* BR0299 [gcrA] induces expression of ctrA, BRA0822 [podJ] and BR0616 [pleC].
* BR0299 [gcrA] represses expression of dnaB.
* lon inhibits babI.
* The complex of clpP + clpX inhibits ctrA.
* The complex of clpP + clpX inhibits BRA0043 [cpdR].

Genes:
* lon (BR1106): ATP-dependent protease La [K01338; EC 3.4.21.53]
* clpP (BR1109): ATP-dependent Clp protease, proteolytic subunit ClpP [K01358; EC 3.4.21.92]
* dnaA (BR0001): chromosomal replication initiator protein DnaA [K02313]
* dnaB (BR0450): replicative DNA helicase [K02314; EC 5.6.2.3]
* BRA0610: response regulator/GGDEF domain protein [K02488; EC 2.7.7.65]
* murG (BR1431): UDP-N-acetylglucosamine--N-acetylmuramyl-(pentapeptide) pyrophosphoryl-undecaprenol N-acetylglucosamine transferase [K02563; EC 2.4.1.227]
* ftsZ (BR1425): cell division protein FtsZ [K03531]
* clpX (BR1108): ATP-dependent Clp protease, ATP-binding subunit ClpX [K03544]
* ftsW (BR1432): cell division protein FtsW [K03588; EC 2.4.99.28]
* BR1427: cell division protein FtsQ, putative [K03589]
* ftsA (BR1426): cell division protein FtsA [K03590]
* BR0864: aspartyl protease family protein [K06985]
* BR0616: sensory box histidine kinase [K07716; EC 2.7.13.3]
* BR0577: sensor histidine kinase [K11357; EC 2.7.13.3]
* divK (BRA0612): polar differentiation response regulator [K11443]
* BR1156: membrane-associated zinc metalloprotease, putative [K11749; EC 3.4.24.-]
* babI (BR0491): modification methylase BabI [K13581; EC 2.1.1.72]
* BRA0822: localization factor PodJL [K13582]
* BR0299: GcrA cell cycle regulator [K13583]
* ctrA (BR1599): cell cycle transcriptional regulator CtrA [K13584]
* BR1039: sensory box histidine kinase/response regulator [K13587; EC 2.7.13.3]
* BR1598: conserved hypothetical protein [K13588]
* BRA0043: response regulator [K13589]
* BR1705: regulator of CtrA degradation [K13592]

Name of this pathway: Cell cycle - Caulobacter - Brucella suis 1330
KEGG pathway bms04112
Class: Cellular Processes > Cell growth and death
